Nucleotide Metabolism in Erythrobacter longus DSM 6997
Subsystem of EMBL GEMs Erythrobacter longus DSM 6997, a genome-scale metabolic model of Erythrobacter longus DSM 6997. It holds 3 reactions and 3 genes.
The model file names no subsystems; reactions are grouped by the subsystem or pathway that their identifiers have in BiGG, VMH, KEGG or MetaCyc, so a group may be only a fragment of its pathway.

reaction | equation | compartment | EC | gene rule | PMID
ADK2: Adenylate kinase (Inorganic triphosphate) | AMP + Inorganic triphosphate <=> ADP + Diphosphate | cytosol | 2.7.4.3 | WP_034958130.1 | -
CTPS1: CTP synthase  NH3 | ATP + Ammonium + UTP => ADP + CTP + 2 H+ + Phosphate | cytosol | 6.3.4.2 | WP_034957761.1 | -
MCSNAH: 5-Methylcytosine aminohydrolase | H+ + H2O + 5-Methylcytosine <=> Ammonium + Thymine | cytosol | 3.5.4.1 | WP_034960530.1 | -

Genes: WP_034958130.1, WP_034957761.1, WP_034960530.1